Organism: Rattus norvegicus (translated from human by orthology)

Regulation collected from pathway and interaction resources:
- A0A0G2JSI8 regulates transcription of [this gene product] [HTRIdb; PMID 20610535]

Target: Agbl1
Identifier: A0A1B0GWW4